RNA biosynthesis > RNA polymerase II-dependent transcription > miRNA biogenesis > DCL1-HYL1 miRNA biogenesis complex > SERRATE component
Chondrus crispus, MapMan bin assignment (Mercator4 X4, Ensembl Plants 39)

Identifier: 15.3.9.1.3
Parent bin: RNA biosynthesis > RNA polymerase II-dependent transcription > miRNA biogenesis > DCL1-HYL1 miRNA biogenesis complex

Genes assigned to this bin (1):
- CHC_T00001931001 (hypothetical protein)
